Protoheme biosynthesis in Aurantiacibacter marinus

Class: Porphyrin-containing compound metabolism. Proteins placed by automatic annotation (unreviewed entries).

Sub-pathway: protoheme from protoporphyrin-IX
Step 1 of 1: protoporphyrin ferrochelatase (EC 4.98.1.1); coproporphyrin ferrochelatase (EC 4.99.1.9). Genes: hemH (AAV99_05615, A0A0H0XRK1)
  heme b + 2 H(+) = protoporphyrin IX + Fe(2+) [RHEA:22584]
  Fe-coproporphyrin III + 2 H(+) = coproporphyrin III + Fe(2+) [RHEA:49572]
